A KEGG organism pathway
Organism: Torulaspora delbrueckii (Eukaryotes > Fungi > Ascomycetes > Saccharomycetes)
The steps and any description are KEGG's general ones. This genome's genes are matched to them by orthology.

Reaction sequence 1
1. (Glc)2 (GlcNAc)2 (Man)9 (Asn)1 => (Glc)1 (GlcNAc)2 (Man)9 (Asn)1. H2O + G00171 <=> D-Glucose + G00010 (R05980, EC 3.2.1.207). Catalysed by mannosyl-oligosaccharide alpha-1,3-glucosidase: TDEL0G03440 (TDEL_0G03440).
2. (Glc)1 (GlcNAc)2 (Man)9 (Asn)1 => (GlcNAc)2 (Man)9 (Asn)1. H2O + G00010 <=> D-Glucose + G00011 (R05981, EC 3.2.1.207). Catalysed by mannosyl-oligosaccharide alpha-1,3-glucosidase: TDEL0G03440.
3. (GlcNAc)2 (Man)9 (Asn)1 => (GlcNAc)2 (Man)8 (Asn)1. H2O + G00011 <=> D-Mannose + G10694 (R06722, EC 3.2.1.209). Catalysed by endoplasmic reticulum Man9GlcNAc2 1,2-alpha-mannosidase: TDEL0D00600 (TDEL_0D00600).
4. (GlcNAc)2 (Man)8 (Asn)1 => (GlcNAc)2 (Man)5 (Asn)1. G10694 + 3 H2O <=> G00012 + 3 D-Mannose (R12479, EC 3.2.1.113). Catalysed by mannosyl-oligosaccharide alpha-1,2-mannosidase: TDEL0C00640 (TDEL_0C00640).
5. (GlcNAc)2 (Man)5 (Asn)1 => (GlcNAc)2 (Man)9 (Asn)1. GDP-D-mannose + G10694 <=> GDP + G01813 (R08599, EC 2.4.1.232). Catalysed by alpha 1,6-mannosyltransferase: TDEL0F02760 (TDEL_0F02760).

Further reactions
  (Glc)3 (GlcNAc)2 (Man)9 (PP-Dol)1 + Protein asparagine => Dolichyl diphosphate + (Glc)3 (GlcNAc)2 (Man)9 (Asn)1. Protein asparagine + G00008 <=> Dolichyl diphosphate + G00009 (R05976, EC 2.4.99.18). Catalysed by dolichyl-diphosphooligosaccharide---protein glycosyltransferase subunit 4: TDEL0A00800 (TDEL_0A00800); dolichyl-diphosphooligosaccharide---protein glycosyltransferase: TDEL0F02490 (TDEL_0F02490); dolichyl-diphosphooligosaccharide---protein glycosyltransferase subunit 1 (ribophorin I): TDEL0E04150 (TDEL_0E04150); dolichyl-diphosphooligosaccharide---protein glycosyltransferase subunit 2 (ribophorin II): TDEL0G03050 (TDEL_0G03050); dolichyl-diphosphooligosaccharide---protein glycosyltransferase subunit DAD1/OST2: TDEL0F01350 (TDEL_0F01350); dolichyl-diphosphooligosaccharide---protein glycosyltransferase subunit 3/6: TDEL0C04200 (TDEL_0C04200), TDEL0A04150 (TDEL_0A04150); dolichyl-diphosphooligosaccharide---protein glycosyltransferase subunit DDOST/WBP1: TDEL0H03030 (TDEL_0H03030); dolichyl-diphosphooligosaccharide---protein glycosyltransferase subunit 5: TDEL0D06110 (TDEL_0D06110).
  UDP-N-acetyl-D-glucosamine + N-Acetyl-D-glucosaminyldiphosphodolichol <=> UDP + N,N'-Chitobiosyldiphosphodolichol (R05970, EC 2.4.1.141). Catalysed by beta-1,4-N-acetylglucosaminyltransferase: TDEL0E05670 (TDEL_0E05670); beta-1,4-N-acetylglucosaminyltransferase: TDEL0D03370 (TDEL_0D03370).
  GDP-D-mannose + N,N'-Chitobiosyldiphosphodolichol <=> GDP + G00003 (R05972, EC 2.4.1.142). Catalysed by beta-1,4-mannosyltransferase: TDEL0C05030 (TDEL_0C05030).
  GDP-D-mannose + G00003 <=> GDP + G00004 (R05973, EC 2.4.1.132). Catalysed by alpha-1,3/alpha-1,6-mannosyltransferase: TDEL0E05270 (TDEL_0E05270).
  G00005 + GDP-D-mannose <=> G10526 + GDP (R06127, EC 2.4.1.131). Catalysed by alpha-1,2-mannosyltransferase: TDEL0C03950 (TDEL_0C03950).
  G10526 + GDP-D-mannose <=> G00006 + GDP (R06128, EC 2.4.1.131). Catalysed by alpha-1,2-mannosyltransferase: TDEL0C03950.
  GDP-D-mannose + G00004 <=> GDP + G00005 (R06238, EC 2.4.1.257). Catalysed by alpha-1,3/alpha-1,6-mannosyltransferase: TDEL0E05270.
  Dolichyl phosphate D-mannose + G00006 <=> Dolichyl phosphate + G10595 (R06258, EC 2.4.1.258). Catalysed by alpha-1,3-mannosyltransferase: TDEL0C02670 (TDEL_0C02670).
  Dolichyl phosphate D-mannose + G10596 <=> Dolichyl phosphate + G10597 (R06260, EC 2.4.1.260). Catalysed by alpha-1,6-mannosyltransferase: TDEL0A07530 (TDEL_0A07530).
  Dolichyl phosphate D-mannose + G10597 <=> Dolichyl phosphate + G00007 (R06261, EC 2.4.1.261). Catalysed by alpha-1,2-mannosyltransferase: TDEL0A00670 (TDEL_0A00670).

Interactions and regulation (reference wiring, genes placed by orthology)
  TDEL0D00600 is linked to TDEL0C00640 (relation type not given).

Other genes on the map
  TDEL0B01370 (TDEL_0B01370): hypothetical protein [K05529; EC 2.4.1.232]
  TDEL0B00560 (TDEL_0B00560): hypothetical protein [K05530; EC 2.4.1.-]
  TDEL0B01650 (TDEL_0B01650): hypothetical protein [K05531; EC 2.4.1.-]
  TDEL0G01950 (TDEL_0G01950): hypothetical protein [K05532; EC 2.4.1.-]
  TDEL0C02600 (TDEL_0C02600): hypothetical protein [K05533; EC 2.4.1.-]
  TDEL0F00310 (TDEL_0F00310): hypothetical protein [K05534; EC 2.4.1.-]
  TDEL0C03020 (TDEL_0C03020): hypothetical protein [K05535; EC 2.4.1.-]
  TDEL0D04330 (TDEL_0D04330): hypothetical protein [K05535; EC 2.4.1.-]

Name of this pathway: Various types of N-glycan biosynthesis - Torulaspora delbrueckii
KEGG pathway tdl00513
Class: Metabolism > Glycan biosynthesis and metabolism

Modules complete in this genome
  N-glycosylation by oligosaccharyltransferase (M00072)
  N-glycan biosynthesis, high-mannose type (M00074)
